Peptidoglycan biosynthesis in Glossina palpalis gambiensis

Class: Cell wall biogenesis. Proteins placed by automatic annotation (unreviewed entries).

Member: UDP-N-acetylmuramate dehydrogenase (EC 1.3.1.98). Genes: GPPI048668 (A0A1B0C487)
  UDP-N-acetyl-alpha-D-muramate + NADP(+) = UDP-N-acetyl-3-O-(1-carboxyvinyl)-alpha-D-glucosamine + NADPH + H(+) [RHEA:12248]
Member: ribose-phosphate diphosphokinase (EC 2.7.6.1). Genes: GPPI046371 (A0A1B0C143)
  D-ribose 5-phosphate + ATP = 5-phospho-alpha-D-ribose 1-diphosphate + AMP + H(+) [RHEA:15609]
Member: UDP-N-acetylmuramate--L-alanine ligase (EC 6.3.2.8). Genes: GPPI046771 (A0A1B0C1S8)
  UDP-N-acetyl-alpha-D-muramate + L-alanine + ATP = UDP-N-acetyl-alpha-D-muramoyl-L-alanine + ADP + phosphate + H(+) [RHEA:23372]
Other members. Genes: GPPI046767 (A0A1B0C1S4)
